Organism: Callithrix jacchus

Ligands in cell-cell communication lists:
BGLAP: listed by ConnectomeDB2025; inferred from the human pair; PMID 27673554
SHBG: listed by ConnectomeDB2025; inferred from the human pair; PMID 27673554, 31857654

Receptor: GPRC6A